# Histidine metabolism - Streptomyces collinus
KEGG pathway sci00340
Organism: Streptomyces collinus (Prokaryotes > Bacteria > Actinomycetota > Streptomyces)
Derived from the reference map by orthology, which does not show that the pathway is active here.
Only part of this genome's gene assignments is listed here.
Class: Metabolism > Amino acid metabolism

Histidine biosynthesis, PRPP => histidine (module M00026, complete in this genome):
1) 5-Phospho-alpha-D-ribose 1-diphosphate <=> 1-(5-Phospho-D-ribosyl)-ATP. 1-(5-Phospho-D-ribosyl)-ATP + Diphosphate <=> ATP + 5-Phospho-alpha-D-ribose 1-diphosphate (R01071, EC 2.4.2.17). Catalysed by ATP phosphoribosyltransferase: hisG (B446_07450).
2) 1-(5-Phospho-D-ribosyl)-ATP => Phosphoribosyl-AMP. 1-(5-Phospho-D-ribosyl)-ATP + H2O <=> Phosphoribosyl-AMP + Diphosphate (R04035, EC 3.6.1.31). Catalysed by phosphoribosyl-ATP pyrophosphohydrolase: hisE (B446_07455).
3) Phosphoribosyl-AMP => 5-(5-Phospho-D-ribosylaminoformimino)-1-(5-phosphoribosyl)-imidazole-4-carboxamide. Phosphoribosyl-AMP + H2O <=> 5-(5-Phospho-D-ribosylaminoformimino)-1-(5-phosphoribosyl)-imidazole-4-carboxamide (R04037, EC 3.5.4.19). Catalysed by phosphoribosyl-AMP cyclohydrolase: hisI (B446_10715).
4) 5-(5-Phospho-D-ribosylaminoformimino)-1-(5-phosphoribosyl)-imidazole-4-carboxamide <=> N-(5'-Phospho-D-1'-ribulosylformimino)-5-amino-1-(5''-phospho-D-ribosyl)-4-imidazolecarboxamide (R04640, EC 5.3.1.16). Catalysed by phosphoribosyl isomerase A: B446_10750.
5) N-(5'-Phospho-D-1'-ribulosylformimino)-5-amino-1-(5''-phospho-D-ribosyl)-4-imidazolecarboxamide => D-erythro-1-(Imidazol-4-yl)glycerol 3-phosphate. N-(5'-Phospho-D-1'-ribulosylformimino)-5-amino-1-(5''-phospho-D-ribosyl)-4-imidazolecarboxamide + L-Glutamine <=> D-erythro-1-(Imidazol-4-yl)glycerol 3-phosphate + 1-(5'-Phosphoribosyl)-5-amino-4-imidazolecarboxamide + L-Glutamate (R04558, EC 4.3.2.10). Catalysed by imidazole glycerol-phosphate synthase subunit HisF: B446_10740; imidazole glycerol-phosphate synthase subunit HisH: hisH (B446_10755).
6) D-erythro-1-(Imidazol-4-yl)glycerol 3-phosphate => 3-(Imidazol-4-yl)-2-oxopropyl phosphate. D-erythro-1-(Imidazol-4-yl)glycerol 3-phosphate <=> 3-(Imidazol-4-yl)-2-oxopropyl phosphate + H2O (R03457, EC 4.2.1.19). Catalysed by imidazoleglycerol-phosphate dehydratase: hisB (B446_10765).
7) 3-(Imidazol-4-yl)-2-oxopropyl phosphate <=> L-Histidinol phosphate. L-Histidinol phosphate + 2-Oxoglutarate <=> 3-(Imidazol-4-yl)-2-oxopropyl phosphate + L-Glutamate (R03243, EC 2.6.1.9). Catalysed by histidinol-phosphate aminotransferase: B446_09665, B446_10770, B446_18890, B446_31415.
8) L-Histidinol phosphate => L-Histidinol. L-Histidinol phosphate + H2O <=> L-Histidinol + Orthophosphate (R03013, EC 3.1.3.15). Catalysed by histidinol-phosphatase: B446_24540.
9) L-Histidinol => L-Histidinal. L-Histidinol + NAD+ <=> L-Histidinal + NADH + H+ (R03012, EC 1.1.1.23). Catalysed by histidinol dehydrogenase: hisD (B446_10775).
10) L-Histidinal => L-Histidine. L-Histidinal + H2O + NAD+ <=> L-Histidine + NADH + H+ (R01163, EC 1.1.1.23). Catalysed by histidinol dehydrogenase: hisD.

Ergothioneine biosynthesis, bacteria, histidine => ergothioneine (module M01062, partly present):
1) L-Glutamate + L-Cysteine => gamma-L-Glutamyl-L-cysteine. ATP + L-Glutamate + L-Cysteine <=> ADP + Orthophosphate + gamma-L-Glutamyl-L-cysteine (R00894, EC 6.3.2.2). Catalysed by glutamate---cysteine ligase: B446_32020.
2) New starting compound: L-Histidine => Hercynine. L-Histidine + 3 S-Adenosyl-L-methionine + H+ <=> Hercynine + 3 S-Adenosyl-L-homocysteine (R01169, EC 2.1.1.44). Catalysed by L-histidine Nalpha-methyltransferase: B446_32005.
3) gamma-L-Glutamyl-L-cysteine + Hercynine => gamma-L-Glutamyl-S-(hercyn-2-yl)-L-cysteine S-oxide. Hercynine + gamma-L-Glutamyl-L-cysteine + Oxygen <=> gamma-L-Glutamyl-S-(hercyn-2-yl)-L-cysteine S-oxide + H2O (R11013, EC 1.14.99.50). Catalysed by gamma-glutamyl hercynylcysteine S-oxide synthase: B446_32015.
4) gamma-L-Glutamyl-S-(hercyn-2-yl)-L-cysteine S-oxide => S-(Hercyn-2-yl)-L-cysteine S-oxide. gamma-L-Glutamyl-S-(hercyn-2-yl)-L-cysteine S-oxide + H2O <=> S-(Hercyn-2-yl)-L-cysteine S-oxide + L-Glutamate (R11021, EC 3.5.1.118). Catalysed by gamma-glutamyl hercynylcysteine S-oxide hydrolase: B446_32010.
5) S-(Hercyn-2-yl)-L-cysteine S-oxide => Ergothioneine. Reaction R11023.

Histidine degradation, histidine => N-formiminoglutamate => glutamate (module M00045, partly present):
1) L-Histidine => Urocanate. L-Histidine <=> Urocanate + Ammonia (R01168, EC 4.3.1.3). Catalysed by histidine ammonia-lyase: B446_15990, B446_23140.
2) Urocanate => 4-Imidazolone-5-propanoate. 4-Imidazolone-5-propanoate <=> Urocanate + H2O (R02914, EC 4.2.1.49). Catalysed by urocanate hydratase: B446_15955.
3) 4-Imidazolone-5-propanoate => N-Formimino-L-glutamate. 4-Imidazolone-5-propanoate + H2O <=> N-Formimino-L-glutamate (R02288, EC 3.5.2.7). Catalysed by imidazolonepropionase: B446_15940.
4) N-Formimino-L-glutamate => N-Formyl-L-glutamate. Reaction R02286.
5) N-Formyl-L-glutamate => L-Glutamate. Reaction R00525.

Further reactions:
* Imidazole-4-acetaldehyde => Imidazole-4-acetate. Imidazole-4-acetaldehyde + NAD+ + H2O <=> Imidazole-4-acetate + NADH + H+ (R04065, EC 1.2.1.3). Catalysed by aldehyde dehydrogenase (NAD+): B446_08860, B446_12175, B446_20630, B446_23045.
* N-Methylhistamine => Methylimidazole acetaldehyde. N-Methylhistamine + H2O + Oxygen <=> Methylimidazole acetaldehyde + Ammonia + Hydrogen peroxide (R04674, EC 1.4.3.4). Catalysed by monoamine oxidase: B446_03215.

Modules complete in this genome:
* Histidine biosynthesis, PRPP => histidine (M00026)
